# Linoleic acid metabolism - Fusarium musae
KEGG pathway fmu00591
Organism: Fusarium musae (Eukaryotes > Fungi > Ascomycetes > Sordariomycetes)
Genes are placed on KEGG's reference pathway by orthology. The organism may not use every step.
Class: Metabolism > Lipid metabolism

[Reactions]
  Phosphatidylcholine => Linoleate. Phosphatidylcholine + H2O <=> 1-Acyl-sn-glycero-3-phosphocholine + Linoleate (R07064, EC 3.1.1.4). Catalysed by TAG lipase / steryl ester hydrolase / phospholipase A2 / LPA acyltransferase: J7337_003259; cytosolic phospholipase A2: J7337_010716, J7337_012929.
  Linoleate => (8E,10R,12Z)-10-Hydroperoxy-8,12-octadecadienoate. Linoleate + Oxygen <=> (8E,10R,12Z)-10-Hydroperoxy-8,12-octadecadienoate (R09811, EC 1.13.11.62). Catalysed by linoleate 10R-lipoxygenase: J7337_010070.
